Selenocysteinyl-tRNA(Sec) biosynthesis in Marinobacterium marinum

Class: Aminoacyl-tRNA biosynthesis. Proteins placed by automatic annotation (unreviewed entries).

Sub-pathway: L-seryl-tRNA(Sec) from L-serine and tRNA(Sec)
Step 1 of 1: serine--tRNA ligase (EC 6.1.1.11). Genes: serS (H1S06_06975, A0A7W2AC35)
  tRNA(Ser) + L-serine + ATP = L-seryl-tRNA(Ser) + AMP + diphosphate + H(+) [RHEA:12292]
  tRNA(Sec) + L-serine + ATP = L-seryl-tRNA(Sec) + AMP + diphosphate + H(+) [RHEA:42580]
